Coenzyme metabolism > chlorophyll metabolism > chlorophyll biosynthesis
Lupinus albus, MapMan bin assignment (PLAZA 5.0)

Identifier: 7.13.1
Parent bin: Coenzyme metabolism > chlorophyll metabolism
Child terms with annotated genes: Coenzyme metabolism > chlorophyll metabolism > chlorophyll biosynthesis > magnesium-chelatase complex (7); Coenzyme metabolism > chlorophyll metabolism > chlorophyll biosynthesis > Mg-protoporphyrin IX O-methyltransferase (CHLM) (1); Coenzyme metabolism > chlorophyll metabolism > chlorophyll biosynthesis > Mg-protoporphyrin IX monomethylester cyclase complex (4); Coenzyme metabolism > chlorophyll metabolism > chlorophyll biosynthesis > protochlorophyllide oxidoreductase (POR) activities (6); Coenzyme metabolism > chlorophyll metabolism > chlorophyll biosynthesis > chlorophyll synthase (CHLG) (1); Coenzyme metabolism > chlorophyll metabolism > chlorophyll biosynthesis > chlorophyllide a oxygenase (CAO) (3); Coenzyme metabolism > chlorophyll metabolism > chlorophyll biosynthesis > divinyl chlorophyllide-a 8-vinyl-reductase (DVR) (2); Coenzyme metabolism > chlorophyll metabolism > chlorophyll biosynthesis > de novo phytyl-diphosphate biosynthesis (4)

Coenzyme metabolism > chlorophyll metabolism > chlorophyll biosynthesis > magnesium-chelatase complex (7):
Lalb_Chr09g0327961 Lalb_Chr09g0320581 Lalb_Chr25g0287111 Lalb_Chr03g0026131 Lalb_Chr18g0059221 Lalb_Chr20g0110491 Lalb_Chr01g0003161

Coenzyme metabolism > chlorophyll metabolism > chlorophyll biosynthesis > Mg-protoporphyrin IX O-methyltransferase (CHLM) (1):
- Lalb_Chr13g0296991

Coenzyme metabolism > chlorophyll metabolism > chlorophyll biosynthesis > Mg-protoporphyrin IX monomethylester cyclase complex (4):
Lalb_Chr10g0103941, Lalb_Chr14g0365301, Lalb_Chr17g0345731, Lalb_Chr24g0400681

Coenzyme metabolism > chlorophyll metabolism > chlorophyll biosynthesis > protochlorophyllide oxidoreductase (POR) activities (6):
Lalb_Chr03g0030561, Lalb_Chr05g0229911, Lalb_Chr07g0178471, Lalb_Chr13g0302551, Lalb_Chr16g0391131, Lalb_Chr20g0109721

Coenzyme metabolism > chlorophyll metabolism > chlorophyll biosynthesis > chlorophyll synthase (CHLG) (1):
- Lalb_Chr19g0124421

Coenzyme metabolism > chlorophyll metabolism > chlorophyll biosynthesis > chlorophyllide a oxygenase (CAO) (3):
- Lalb_Chr08g0241431
- Lalb_Chr10g0101631
- Lalb_Chr17g0343711

Coenzyme metabolism > chlorophyll metabolism > chlorophyll biosynthesis > divinyl chlorophyllide-a 8-vinyl-reductase (DVR) (2):
Lalb_Chr18g0055701, Lalb_Chr15g0087031

Coenzyme metabolism > chlorophyll metabolism > chlorophyll biosynthesis > de novo phytyl-diphosphate biosynthesis (4):
- Lalb_Chr07g0178091
- Lalb_Chr10g0105891
- Lalb_Chr13g0303201
- Lalb_Chr12g0196871
